Organism: Aspergillus saccharolyticus JOP 1030-1. Proteins placed by automatic annotation (unreviewed entries).

Sub-pathway: L-threonine from L-aspartate
Step 3 of 5: homoserine dehydrogenase (EC 1.1.1.3). Genes: BP01DRAFT_325488 (A0A318ZFI7)
  L-homoserine + NADP(+) = L-aspartate 4-semialdehyde + NADPH + H(+) [RHEA:15761]
Step 4 of 5: homoserine kinase (EC 2.7.1.39). Genes: BP01DRAFT_350819 (A0A318ZK83)
  L-homoserine + ATP = O-phospho-L-homoserine + ADP + H(+) [RHEA:13985]
Step 5 of 5: threonine synthase (EC 4.2.3.1). Genes: BP01DRAFT_425996 (A0A319A3D3)
  O-phospho-L-homoserine + H2O = L-threonine + phosphate [RHEA:10840]

Pathway: L-threonine biosynthesis (amino-acid biosynthesis) in Aspergillus saccharolyticus JOP 1030-1.
